LPS lipid A biosynthesis in Paracoccus sigandri

Class: Bacterial outer membrane biogenesis. Proteins placed by automatic annotation (unreviewed entries).

Member: glucosamine-1-phosphate N-acetyltransferase (EC 2.3.1.157); UDP-N-acetylglucosamine diphosphorylase (EC 2.7.7.23). Genes: glmU (D3P05_04920, A0A419A9S4)
  alpha-D-glucosamine 1-phosphate + acetyl-CoA = N-acetyl-alpha-D-glucosamine 1-phosphate + CoA + H(+) [RHEA:13725]
  N-acetyl-alpha-D-glucosamine 1-phosphate + UTP + H(+) = UDP-N-acetyl-alpha-D-glucosamine + diphosphate [RHEA:13509]
Member: UDP-3-O-(3-hydroxymyristoyl)glucosamine N-acyltransferase (EC 2.3.1.191). Genes: lpxD (D3P05_10305, A0A419A6Y1)
  a UDP-3-O-[(3R)-3-hydroxyacyl]-alpha-D-glucosamine + a (3R)-hydroxyacyl-[ACP] = a UDP-2-N,3-O-bis[(3R)-3-hydroxyacyl]-alpha-D-glucosamine + holo-[ACP] + H(+) [RHEA:53836]
